EMBL GEMs Listeria rocourtiae FSL F6 920, a genome-scale metabolic model of Listeria rocourtiae FSL F6 920: subsystems with one or two reactions
The model file names no subsystems; reactions are grouped by the subsystem or pathway that their identifiers have in BiGG, VMH, KEGG or MetaCyc, so a group may be only a fragment of its pathway.

Ubiquinone and other terpenoid-quinone biosynthesis
1. 2 succinyl 6 hydroxy 2 4 cyclohexadiene 1 carboxylate synthase, EC 2.2.1.9, 2.5.1.64, 4.1.1.71
   2-Oxoglutarate + H+ + Isochorismate -> 2-Succinyl-6-hydroxy-2,4-cyclohexadiene-1-carboxylate + CO2 + Pyruvate  (cytosol)
   Genes: WP_036073027.1

PHAs Metabolism
1. 3 Hydroxyacyl ACPCoA Transacylase
   (R)-3-Hydroxyhexanoyl-[acyl-carrier protein] + CoA <-> Acyl carrier protein + (R)-Hydroxyhexanoyl-CoA  (cytosol)
2. 3R  3 Hydroxyacyl CoANADP oxidoreductase, EC 1.1.1.36
   3-Oxohexanoyl-CoA + H+ + NADPH <-> NADP+ + (R)-Hydroxyhexanoyl-CoA  (cytosol)

Vitamins & Cofactor Biosynthesis
1. [acyl-carrier-protein] phosphodiesterase, EC 3.1.4.14
   Acyl carrier protein + H2O -> Apoprotein + H+ + Pantetheine 4'-phosphate  (cytosol)
   Genes: WP_036070220.1 or WP_036071641.1

Propanoate metabolism
1. Acetyl-CoA synthase (propionate), EC 6.2.1.17
   ATP + CoA + Propionate (n-C3:0) -> AMP + Propanoyl-CoA + Diphosphate  (cytosol)

Pyruvate Met
1. Acylphosphatase (2), EC 3.6.1.7
   Acetyl phosphate + H2O -> Acetate + H+ + Phosphate  (cytosol)
   Genes: WP_036069626.1

Nucleotides
1. Adenylate kinase (d form)
   DAMP + DATP <-> 2 DADP  (cytosol)
   Genes: WP_036071396.1

Purine metabolism (De novo)
1. Phosphoribosylaminoimidazole carboxylase  ATP dependent
   5-amino-1-(5-phospho-D-ribosyl)imidazole + ATP + CO2 + H2O -> 5-amino-1-(5-phospho-D-ribosyl)imidazole-4-carboxylate + ADP + 2 H+ + Phosphate  (cytosol)
   Genes: WP_036070927.1 and WP_036070929.1

Stickland Reaction
1. D-alanine transaminase, EC 2.6.1.21
   2-Oxoglutarate + D-Alanine <-> D-Glutamate + Pyruvate  (cytosol)
   Genes: WP_036072502.1

Glycerolipid metabolism
1. Alcohol dehydrogenase  glycerol  NADP, EC 1.1.1.72
   D-Glyceraldehyde + H+ + NADPH -> Glycerol + NADP+  (cytosol)
   Genes: WP_036069658.1 or WP_036072948.1
2. Dihydroxyacetone kinase, EC 2.7.1.29
   ATP + Dihydroxyacetone -> ADP + Dihydroxyacetone phosphate + H+  (cytosol)
   Genes: WP_036071150.1 or WP_036072577.1

Purine metabolism
1. Allantoin transport in via proton symport
   Allantoin [extracellular space] + H+ [extracellular space] <-> Allantoin [cytosol] + H+ [cytosol]
   Genes: WP_077913477.1
2. Nucleoside diphosphate kinase  ATPIDP, EC 2.7.4.6
   ATP + IDP -> ADP + ITP  (cytosol)
   Genes: WP_036068891.1

Phenylalanine, tyrosine and tryptophan biosynthesis
1. Anthranilate synthase 2, EC 4.1.3.27
   Chorismate + Ammonium -> Anthranilate + H+ + H2O + Pyruvate  (cytosol)
   Genes: WP_036072525.1 and WP_036072527.1

Urea cycle/amino group metabolism
1. Arginase, EC 3.5.3.1
   L-Arginine + H2O -> Ornithine + Urea  (cytosol)
   Genes: WP_036074230.1

Aromatic Compound degradation
1. Benzoylsuccinyl-CoA thiolase
   CoA + 4 H+ + O-Succinylbenzoyl-CoA <-> Succinyl-CoA + Benzoyl-CoA  (cytosol)
2. Succinyl:benzoate CoA transferase
   4 H+ + Succinyl-CoA + Benzoate <-> Succinate + Benzoyl-CoA  (cytosol)

Alternate Carbon and Nitrogen source, Amines and Polyamines Metabolism
1. CHOLINE-SULFATASE-RXN, EC 3.1.6.6
   H2O + Choline sulfate -> Choline + H+ + Sulfate  (cytosol)

Other Amino Acid Metabolism
1. D amino acid oxidase, EC 1.4.3.3
   D-Alanine + H2O + O2 -> Hydrogen peroxide + Ammonium + Pyruvate  (cytosol)
   Genes: WP_036068910.1

Lysine biosynthesis
1. Dihydrodipicolinate reductase (NADH) reversible, EC 1.3.1.26
   2,3-Dihydrodipicolinate + H+ + NADH <-> NAD+ + 2,3,4,5-Tetrahydrodipicolinate  (cytosol)

Folate biosynthesis
1. Dihydroneopterin aldolase
   Dihydroneopterin -> Glycolaldehyde + 2 Amino 4 hydroxy 6 hydroxymethyl 7 8 dihydropteridine  (cytosol)
   Genes: WP_036071758.1 or WP_036071761.1
2. Dihydropteroate synthase
   4-Aminobenzoate + 2 Amino 4 hydroxy 6 hydroxymethyl 7 8 dihydropteridine -> Dihydropteroate + H2O  (cytosol)
   Genes: WP_036071805.1

Tetrahydrobiopterin
1. 6,7-dihydropteridine reductase, EC 1.5.1.34
   H+ + NADH + 6,7-Dihydrobiopterin -> NAD+ + Tetrahydrobiopterin  (cytosol)
   Genes: WP_036069716.1

Fatty Acid Metabolism
1. FAO10
   ATP + 9 CoA + 7 FAD + 8 H2O + 8 NAD+ + Octadecenoate (n-C18:1) -> 9 Acetyl-CoA + AMP + 7 FADH2 + 8 H+ + 8 NADH + Diphosphate  (cytosol)
2. FAS200
   3 H+ + Malonyl-CoA + 2 NADPH + Octadecanoate (n-C18:0) -> CO2 + CoA + H2O + 2 NADP+ + Arachidic acid  (cytosol)

Fatty acid synthesis
1. Fatty acid biosynthesis (n-C20:0)
   3 H+ + Malonyl-[acyl-carrier protein] + 2 NADPH + Octadecanoyl-ACP (n-C18:0ACP) -> Acyl carrier protein + CO2 + H2O + 2 NADP+ + Eicosanoyl-ACP (n-C20:0)  (cytosol)

Methane metabolism
1. Formate dehydrogenase, EC 1.2.1.2
   Formate + NAD+ -> CO2 + NADH  (cytosol)
   Genes: WP_036071424.1 and WP_036071430.1

Phosphate and sulfur
1. FmnRD dependent monooxygenase  methanesulfonate
   Methanesulfonate + O2 + Flavin mononucleotide reduced -> Formaldehyde + FMN + H+ + H2O + Sulfite  (cytosol)

Energy Metabolism
1. Quinon:iron(III) oxidoreductase
   2 Fe3+ [extracellular space] + Ubiquinol [cytosol] -> 2 Fe2+ [extracellular space] + 2 H+ [extracellular space] + Ubiquinone [cytosol]
2. NAD:FAD oxidoreductase
   FADH2 + 2 NAD+ + Ferredoxin (reduced form 4:2) <-> FAD + 2 NADH + Ferredoxin (oxidized form 4:2)  (cytosol)

Glycine, serine and threonine metabolism
1. Glycine-cleavage complex, EC 1.4.4.2
   Glycine + H+ + Lipoylprotein -> CO2 + S Aminomethyldihydrolipoylprotein  (cytosol)

One carbon pool by folate
1. Glycine cleavage complex, EC 2.1.2.10
   5,6,7,8-Tetrahydrofolate + S Aminomethyldihydrolipoylprotein -> 5,10-Methylenetetrahydrofolate + Ammonium + Dihydrolipolprotein  (cytosol)
   Genes: WP_036069598.1 or (WP_036069427.1 and WP_036069598.1)

Putative Transporters
1. 4-aminobutyrate/glutamate antiport
   4-Aminobutanoate [cytosol] + L-Glutamate [extracellular space] <-> L-Glutamate [cytosol] + 4-Aminobutanoate [extracellular space]

Calvin cycle/Pentose phosphate pathway
1. Glyoxalase I; Ni-dependent, EC 4.4.1.5
   (R)-S-Lactoylglutathione <-> Reduced glutathione + Methylglyoxal  (cytosol)
   Genes: WP_036072264.1

Glutathione metabolism
1. Glutathione peridoxase, EC 1.11.1.9
   2 Reduced glutathione + Hydrogen peroxide -> Oxidized glutathione + 2 H2O  (cytosol)
   Genes: WP_036070311.1

ICIT transport
1. Isocitrate transport inout via proton symport
   H+ [extracellular space] + Isocitrate [extracellular space] <-> H+ [cytosol] + Isocitrate [cytosol]

Central Metabolism
1. Inositol 2-dehydrogenase, EC 1.1.1.18
   Myo-Inositol + NAD+ -> H+ + NADH + 2-Inosose  (cytosol)
2. Pyruvate,phosphate dikinase., EC 2.7.9.1
   ATP + Phosphate + Pyruvate -> AMP + H+ + Phosphoenolpyruvate + Diphosphate  (cytosol)
   Genes: WP_036069779.1

Channel-type facilitator
1. Potassium transport out via proton antiport
   Potassium [cytosol] + H+ [extracellular space] -> H+ [cytosol] + Potassium [extracellular space]
   Genes: WP_036073667.1 or WP_036073672.1 or WP_036073673.1 or WP_036073674.1 or WP_036073695.1

Anaplerotic Reactions
1. Malic enzyme (NAD), EC 1.1.1.39
   L-Malate + NAD+ -> CO2 + NADH + Pyruvate  (cytosol)
   Genes: WP_036068909.1
2. Inorganic diphosphatase, EC 3.6.1.1
   H2O + Diphosphate -> H+ + 2 Phosphate  (cytosol)
   Genes: WP_036069139.1 or WP_036072555.1

Inositol phosphate metabolism
1. Myo Inositol 1 phosphate synthase, EC 5.5.1.4
   D-Glucose 6-phosphate -> 1D-myo-Inositol 1-phosphate  (cytosol)

Sulfur metabolism
1. Metanesulfonate reductase  NADPH2, EC 1.8.2.2
   3 H2O + 3 NADP+ + Methanethiol <-> 4 H+ + Methanesulfonate + 3 NADPH  (cytosol)
2. Thiosulfate Reductase, EC 2.8.1.3
   2 Reduced glutathione + Thiosulfate <-> Oxidized glutathione + Hydrogen sulfide + Sulfite  (cytosol)

Wood Ljungadhl Pathway
1. 5,10-methylenetetrahydrofolate reductase (Ferredoxin) Electron bifurcating
   H+ + 5,10-Methylenetetrahydrofolate + 2 NADH + Ferredoxin (oxidized form 4:2) <-> 5-Methyltetrahydrofolate + 2 NAD+ + Ferredoxin (reduced form 4:2)  (cytosol)

Biomass and maintenance functions
1. Nucleoside-triphosphatase (ATP), EC 3.6.4.9
   ATP + H2O -> ADP + H+ + Phosphate  (cytosol)
   Genes: WP_036069706.1 or WP_036071775.1 or WP_036072689.1
2. ATP maintenance requirement, EC 3.6.1.15, 3.6.1.3, 3.6.1.5
   ATP + H2O -> ADP + H+ + Phosphate  (cytosol)
   Genes: none (spontaneous)

TCA cycle
1. Pyruvate carboxylase, EC 6.4.1.1
   ATP + Bicarbonate + Pyruvate -> ADP + H+ + Oxaloacetate + Phosphate  (cytosol)
   Genes: WP_036070056.1
2. Pyruvate dehydrogenase (dihydrolipoamide dehydrogenase) reversible, EC 1.8.1.4
   NAD+ + Dihydrolipoamide -> H+ + NADH + Lipoamide  (cytosol)
   Genes: WP_036070036.1

Gluconeogenesis
1. Pyruvate dehydrogenase (lipoamide), EC 1.2.4.1
   H+ + Pyruvate + Lipoamide -> CO2 + S-Acetyldihydrolipoamide  (cytosol)
2. Pyruvate dehydrogenase (dihydrolipoamide) reversible, EC 2.3.1.12
   CoA + S-Acetyldihydrolipoamide <-> Acetyl-CoA + Dihydrolipoamide  (cytosol)

Homogentisate Pathway
1. L-Phenylalanine,tetrahydrobiopterin:oxygen oxidoreductase (4-hydroxylating) Phenylalanine, tyrosine and tryptophan biosynthesis EC:1.14.16.1
   O2 + L-Phenylalanine + Tetrahydrobiopterin -> H2O + L-Tyrosine + 6,7-Dihydrobiopterin  (cytosol)

NAD Metabolism
1. Purine nucleoside phosphorylase, EC 2.4.2.1
   Phosphate + N Ribosylnicotinamide C11H15N2O5 <-> H+ + Nicotinamide + Alpha-D-Ribose 1-phosphate  (cytosol)
   Genes: WP_036069766.1 or WP_036072377.1

Respiration
1. Polyphosphate kinase
   ATP + Diphosphate -> ADP + Inorganic triphosphate  (cytosol)

Vitamins and Cofactor Biosynthesis
1. Phosphopantothenate-cysteine ligase, EC 6.3.2.5
   D-4'-Phosphopantothenate + CTP + L-Cysteine -> N-((R)-4-Phosphopantothenoyl)-L-cysteine + CDP + H+ + Phosphate  (cytosol)
   Genes: WP_036069714.1

Starch metabolism
1. Pullulane hydrolysis by alpha-1,6 pullulanase and ?
   399 H2O + Pullulan (n=1200 repeat units, alpha-1,4 and alph-1,6 bounds) -> 400 Maltotriose  (extracellular space)
   Genes: WP_051994222.1

ATP-driven transport
1. Raffinose transport via ABC system (import)
   ATP [cytosol] + H2O [cytosol] + Raffinose [extracellular space] -> ADP [cytosol] + H+ [cytosol] + Phosphate [cytosol] + Raffinose [cytosol]

Glycogen and sucrose metabolism
1. Sucrose phosphate synthase, EC 2.4.1.14
   D-Fructose 6-phosphate + UDPglucose -> H+ + Sucrose 6-phosphate + UDP  (cytosol)
   Genes: WP_077913431.1

Oxidoreduction of electron transfer metabolites
1. Succinyl-coA reductase (NADPH), EC 1.2.1.76
   H+ + NADPH + Succinyl-CoA <-> CoA + NADP+ + Succinic semialdehyde  (cytosol)

Lipopolysaccharide biosynthesis
1. DTDP-4-dehydrorhamnose reductase, EC 1.1.1.133
   DTDP-L-rhamnose + NADP+ <-> DTDP-4-dehydro-6-deoxy-L-mannose + H+ + NADPH  (cytosol)

Cofactor and Prosthetic Group Metabolism
1. Hydrogen peroxide reductase (thioredoxin), EC 1.11.1.16
   Hydrogen peroxide + Reduced thioredoxin -> 2 H2O + Oxidized thioredoxin  (cytosol)
   Genes: (WP_036068947.1 and WP_036073153.1) or (WP_036072445.1 and WP_036072803.1)

Glycine, serine, alanine, and threonine metabolism
1. L-allo-Threonine Aldolase, EC 4.1.2.5
   L-Allo-threonine -> Acetaldehyde + Glycine  (cytosol)
   Genes: WP_036074126.1
2. Threonine aldolase, EC 4.1.2.5
   L-Threonine -> Acetaldehyde + Glycine  (cytosol)
   Genes: WP_036074126.1

Nucleotide interconversion
1. TMDSf, EC 2.1.1.45
   DUMP + Reduced FMN + 5,10-Methylenetetrahydrofolate -> DTMP + FMN + 5,6,7,8-Tetrahydrofolate  (cytosol)

Thiamine metabolism
1. Thiaminase, EC 3.5.99.2
   H2O + Thiamin -> 4-Amino-5-hydroxymethyl-2-methylpyrimidine + 4-Methyl-5-(2-hydroxyethyl)-thiazole + H+  (cytosol)
   Genes: WP_051994187.1

Tryptophan metabolism
1. Tryptophan transaminase, EC 2.6.1.27
   2-Oxoglutarate + L-Tryptophan <-> L-Glutamate + Indolepyruvate  (cytosol)
   Genes: WP_036069951.1 or WP_036073166.1

Aminosugar metabolism
1. UDP-N-acetyl-D-glucosamine 2-epimerase (Hydrolysis), EC 5.1.3.7
   H2O + UDP-N-acetyl-D-glucosamine -> N-Acetyl-D-mannosamine + H+ + UDP  (cytosol)
   Genes: WP_036069968.1